L-arginine biosynthesis in Paraburkholderia ginsengisoli

Class: Amino-acid biosynthesis. Proteins placed by automatic annotation (unreviewed entries).

Sub-pathway: N(2)-acetyl-L-ornithine from L-glutamate
Step 1 of 4: amino-acid N-acetyltransferase (EC 2.3.1.1). Genes: argA (I6I06_01440, A0A7T4N2Y0)
  L-glutamate + acetyl-CoA = N-acetyl-L-glutamate + CoA + H(+) [RHEA:24292]
Step 1 of 4: amino-acid N-acetyltransferase (EC 2.3.1.1); glutamate N-acetyltransferase (EC 2.3.1.35). Genes: argJ (I6I06_14125, A0A7T4N1A8)
  L-glutamate + acetyl-CoA = N-acetyl-L-glutamate + CoA + H(+) [RHEA:24292]
  N(2)-acetyl-L-ornithine + L-glutamate = N-acetyl-L-glutamate + L-ornithine [RHEA:15349]
Step 2 of 4: acetylglutamate kinase (EC 2.7.2.8). Genes: argB (I6I06_11000, A0A7T4N096)
  N-acetyl-L-glutamate + ATP = N-acetyl-L-glutamyl 5-phosphate + ADP [RHEA:14629]
Step 3 of 4: N-acetyl-gamma-glutamyl-phosphate reductase (EC 1.2.1.38). Genes: argC (I6I06_12965, A0A7T4T7U3)
  N-acetyl-L-glutamate 5-semialdehyde + phosphate + NADP(+) = N-acetyl-L-glutamyl 5-phosphate + NADPH + H(+) [RHEA:21588]
Step 4 of 4: acetylornithine transaminase (EC 2.6.1.11). Genes: argD (I6I06_05920, A0A7T4N4F9), argD (I6I06_15705, A0A7T4T8B9)
  N(2)-acetyl-L-ornithine + 2-oxoglutarate = N-acetyl-L-glutamate 5-semialdehyde + L-glutamate [RHEA:18049]

Sub-pathway: carbamoyl phosphate from bicarbonate
Step 1 of 1: carbamoyl-phosphate synthase (glutamine-hydrolyzing) (EC 6.3.5.5). Genes: carA (I6I06_00450, A0A7T4N2F2)
  hydrogencarbonate + L-glutamine + 2 ATP + H2O = carbamoyl phosphate + L-glutamate + 2 ADP + phosphate + 2 H(+) [RHEA:18633]
  L-glutamine + H2O = L-glutamate + NH4(+) [RHEA:15889]
Step 1 of 1: carbamoyl-phosphate synthase (glutamine-hydrolyzing) (EC 6.3.5.5); carbamoyl-phosphate synthase (ammonia) (EC 6.3.4.16). Genes: carB (I6I06_00455, A0A7T4N2K9)
  hydrogencarbonate + L-glutamine + 2 ATP + H2O = carbamoyl phosphate + L-glutamate + 2 ADP + phosphate + 2 H(+) [RHEA:18633]
  hydrogencarbonate + NH4(+) + 2 ATP = carbamoyl phosphate + 2 ADP + phosphate + 2 H(+) [RHEA:18029]

Sub-pathway: L-arginine from L-ornithine and carbamoyl phosphate
Step 1 of 3: ornithine carbamoyltransferase (EC 2.1.3.3). Genes: argF (I6I06_15380, A0A7T4T899)
  carbamoyl phosphate + L-ornithine = L-citrulline + phosphate + H(+) [RHEA:19513]
Step 2 of 3: argininosuccinate synthase (EC 6.3.4.5). Genes: argG (I6I06_15375, A0A7T4N1S7)
  L-citrulline + L-aspartate + ATP = 2-(N(omega)-L-arginino)succinate + AMP + diphosphate + H(+) [RHEA:10932]
Step 3 of 3: argininosuccinate lyase (EC 4.3.2.1). Genes: argH (I6I06_07730, A0A7T4N509)
  2-(N(omega)-L-arginino)succinate = fumarate + L-arginine [RHEA:24020]
